Clusters of the STRING functional association network
Organism: Pseudoalteromonas lipolytica
Each line gives the genes, then the name.

KPM83319.1, KPM83320.1, KPM83322.1, KPM83323.1, KPM83324.1 -> Von Willebrand factor, type A, and Protein of unknown function DUF58
rpsA, rnd, rnr, KPM83177.1, KPM83133.1, KPM82765.1, KPM82836.1, rph, KPM81764.1, tmcA -> Mixed, incl. Exoribonuclease activity, and ANK repeat
KPM84750.1, KPM84751.1, KPM84756.1, KPM84757.1, KPM85082.1, KPM85205.1, KPM85083.1 -> Mixed, incl. Peptidase family S66, and Nucleoside transport
rpsA, rnd, rnr, rph, tmcA -> Exoribonuclease activity, and S1 domain
KPM85459.1, KPM84621.1, KPM84622.1, KPM85047.1, KPM85048.1, KPM85049.1, KPM85050.1, KPM85051.1, KPM84156.1, KPM84157.1, KPM83802.1, KPM82817.1, KPM82818.1, KPM82819.1, KPM82677.1, KPM82678.1, KPM82679.1, KPM82382.1, KPM78510.1, KPM78511.1, KPM78512.1, KPM76229.1, KPM76230.1 -> Mixed, incl. Endonuclease/exonuclease/phosphatase, and Cysteine desulfurase activity
KPM85459.1, KPM85047.1, KPM85048.1, KPM85049.1, KPM85050.1, KPM85051.1, KPM83802.1, KPM82817.1, KPM82818.1, KPM82819.1, KPM82382.1, KPM78510.1, KPM78511.1, KPM78512.1, KPM76229.1, KPM76230.1 -> Mostly uncharacterized, incl. Endonuclease/exonuclease/phosphatase, and Phosphotransferase enzyme family
KPM85459.1, KPM83802.1, KPM82817.1, KPM82818.1, KPM82819.1, KPM82382.1, KPM78510.1, KPM78511.1, KPM78512.1, KPM76229.1, KPM76230.1 -> Mostly uncharacterized, incl. Phosphotransferase enzyme family, and Protein of unknown function DUF2750
KPM85459.1, KPM83802.1, KPM82382.1, KPM76229.1, KPM76230.1 -> Mixed, incl. Protein of unknown function DUF2750, and Endonuclease/exonuclease/phosphatase
KPM85047.1, KPM85048.1, KPM85049.1, KPM85050.1, KPM85051.1 -> Mixed, incl. Glutathione S-transferase, N-terminal domain, and STAS domain superfamily
KPM84621.1, KPM84622.1, KPM84156.1, KPM84157.1, KPM82677.1, KPM82678.1, KPM82679.1 -> Mixed, incl. Cysteine desulfurase activity, and Sulfur carrier activity
KPM83290.1, KPM83291.1, KPM83292.1, KPM83424.1, KPM82783.1, KPM82784.1, KPM82786.1 -> Mixed, incl. MatE, and NAD kinase
KPM85419.1, KPM85420.1, KPM85552.1, KPM84365.1, KPM84543.1, KPM84544.1, KPM84545.1, KPM82908.1, KPM82909.1, KPM82910.1, KPM82767.1, KPM82768.1, KPM82769.1, KPM77792.1 -> Mixed, incl. Glucan biosynthetic process, and Mce/MlaD
KPM84365.1, KPM84543.1, KPM84544.1, KPM84545.1, KPM82767.1, KPM82768.1, KPM82769.1 -> Mixed, incl. Mce/MlaD, and RraB-like superfamily
KPM83177.1, KPM83133.1, KPM82765.1, KPM82836.1, KPM81764.1 -> ANK repeat, and Spliceosome
KPM84495.1, KPM84496.1, KPM84497.1, KPM84509.1, KPM84573.1, KPM84510.1, KPM84574.1, KPM84511.1, KPM80751.1, KPM80752.1, KPM80753.1, KPM80754.1 -> Mixed, incl. Creatinase, N-terminal, and C4-dicarboxylate anaerobic carrier-like
KPM84509.1, KPM84573.1, KPM84510.1, KPM84574.1, KPM84511.1 -> Mixed, incl. C4-dicarboxylate anaerobic carrier-like, and Omega peptidase activity
KPM84196.1, KPM84197.1, KPM84198.1, KPM84199.1, KPM84200.1, KPM84302.1, KPM84201.1, KPM84202.1, KPM84203.1, rlmJ -> Mixed, incl. Peptidase family S41, and rRNA (adenine-N6-)-methyltransferase activity
KPM84198.1, KPM84199.1, KPM84200.1, KPM84302.1, KPM84201.1 -> Mixed, incl. Phenol-containing compound metabolic process, and Ketone catabolic process
KPM85231.1, KPM85233.1, KPM85234.1, KPM85235.1, KPM84990.1, KPM84991.1, KPM84992.1, KPM84993.1, KPM84994.1, KPM84995.1, KPM84996.1, KPM85196.1, KPM85197.1, KPM84997.1, KPM84999.1, lspA, KPM85002.1, murJ, KPM83979.1, KPM83890.1, KPM83891.1, KPM83892.1, KPM83893.1, KPM82640.1, KPM82641.1, KPM82642.1, KPM82643.1, KPM82375.1, KPM82415.1, KPM82376.1, KPM82377.1, KPM82416.1, KPM82378.1, KPM82417.1, KPM82379.1, KPM77759.1, hslO, KPM76873.1, KPM76874.1, KPM76875.1, KPM76876.1, KPM76877.1, KPM76878.1, KPM76879.1, KPM76880.1, KPM76881.1, KPM76898.1, KPM76882.1, KPM76883.1, KPM76884.1, KPM76885.1 -> Mixed, incl. Bacterial secretion system, and Pilus
KPM85231.1, KPM85233.1, KPM85234.1, KPM85235.1, KPM84990.1, KPM84991.1, KPM84992.1, KPM84993.1, KPM84994.1, KPM84995.1, KPM84996.1, KPM85196.1, KPM85197.1, KPM84997.1, KPM84999.1, lspA, KPM85002.1, murJ, KPM83979.1, KPM83890.1, KPM83891.1, KPM83892.1, KPM83893.1, KPM77759.1, hslO, KPM76873.1, KPM76874.1, KPM76875.1, KPM76876.1, KPM76877.1, KPM76878.1, KPM76879.1, KPM76880.1, KPM76881.1, KPM76898.1, KPM76882.1, KPM76883.1, KPM76884.1, KPM76885.1 -> Mixed, incl. Protein secretion by the type II secretion system, and Pilus assembly
KPM85231.1, KPM85233.1, KPM85234.1, KPM85235.1, KPM83979.1, KPM83890.1, KPM83891.1, KPM83892.1, KPM83893.1, KPM77759.1, hslO, KPM76873.1, KPM76874.1, KPM76875.1, KPM76876.1, KPM76877.1, KPM76878.1, KPM76879.1, KPM76880.1, KPM76881.1, KPM76898.1, KPM76882.1, KPM76883.1, KPM76884.1, KPM76885.1 -> Protein secretion by the type II secretion system, and Pilus assembly
KPM76874.1, KPM76875.1, KPM76876.1, KPM76877.1, KPM76878.1, KPM76879.1, KPM76880.1, KPM76881.1, KPM76898.1, KPM76882.1, KPM76883.1, KPM76884.1 -> Protein secretion by the type II secretion system
KPM76879.1, KPM76880.1, KPM76881.1, KPM76898.1, KPM76882.1, KPM76883.1, KPM76884.1 -> Type II protein secretion system complex
KPM76874.1, KPM76875.1, KPM76876.1, KPM76877.1, KPM76878.1 -> Protein secretion by the type II secretion system
KPM85231.1, KPM85233.1, KPM85234.1, KPM85235.1, KPM83979.1, KPM83890.1, KPM83891.1, KPM83892.1, KPM83893.1, KPM77759.1 -> Mixed, incl. Type IV pilus, and Type IV pilus assembly
KPM83979.1, KPM83890.1, KPM83891.1, KPM83892.1, KPM83893.1 -> Type IV pilus, and Type IV pilus assembly
KPM84990.1, KPM84991.1, KPM84992.1, KPM84993.1, KPM84994.1, KPM84995.1, KPM84996.1, KPM85196.1, KPM85197.1, KPM84997.1, KPM84999.1, lspA, KPM85002.1, murJ -> Mixed, incl. Pilin-like, and PilC beta-propeller domain
KPM84992.1, KPM84993.1, KPM84994.1, KPM84995.1, KPM84996.1, KPM85196.1 -> PilC beta-propeller domain, and Type IV pilus assembly
KPM85197.1, KPM84997.1, KPM84999.1, lspA, KPM85002.1, murJ -> Mixed, incl. Histidine kinase, and LytTR DNA-binding domain
KPM82375.1, KPM82415.1, KPM82376.1, KPM82377.1, KPM82416.1 -> Type IV pilus assembly, and Regulation of cell killing
tsaD, hflB, KPM84368.1, KPM84176.1, KPM84177.1, miaA, hfq, hflX, KPM84182.1, KPM84183.1, KPM82674.1 -> Mixed, incl. tRNA threonylcarbamoyladenosine modification, and Band 7 domain
miaB, KPM84899.1, ybeY, KPM84901.1, lnt, KPM84986.1, KPM83747.1, KPM83748.1, KPM83749.1, KPM83751.1, KPM83752.1, KPM83753.1, KPM83754.1, KPM83755.1, KPM83756.1, KPM83757.1, KPM83488.1, rlmN, KPM83074.1, KPM83075.1 -> Mixed, incl. Elongator protein 3, MiaB family, Radical SAM, and Pilus retraction protein PilT/PilU
KPM84986.1, KPM83747.1, KPM83748.1, KPM83749.1, KPM83751.1, KPM83752.1, KPM83753.1, KPM83754.1, KPM83755.1, KPM83756.1, KPM83757.1 -> Mixed, incl. Pilus retraction protein PilT/PilU, and HemN, C-terminal
KPM83749.1, KPM83751.1, KPM83752.1, KPM83753.1, KPM83754.1, KPM83755.1 -> Mixed, incl. HemN, C-terminal, and Alanine racemase, N-terminal
hflB, miaA, hfq, hflX, KPM84182.1, KPM84183.1 -> Mixed, incl. Band 7 domain, and ATPase, AAA-type, conserved site
miaB, KPM84899.1, ybeY, KPM84901.1, lnt, KPM83488.1, rlmN -> Mixed, incl. Elongator protein 3, MiaB family, Radical SAM, and AAA domain
KPM79650.1, KPM79651.1, KPM79653.1, KPM79654.1, KPM79655.1 -> Mixed, incl. S-adenosyl-L-methionine-dependent methyltransferase superfamily
KPM84050.1, KPM79669.1, KPM79728.1, KPM79670.1, KPM79671.1, KPM79672.1, KPM79673.1, KPM79674.1 -> Mixed, incl. Cytochrome c/b562, and Protein of unknown function DUF2721
KPM84641.1, KPM84642.1, proQ, KPM84644.1, KPM84645.1, KPM84646.1, KPM83262.1, KPM83263.1, truA, KPM83267.1, KPM83268.1, KPM83269.1, KPM83270.1, KPM83271.1, KPM83272.1, KPM83273.1 -> Mixed, incl. Proton-conducting membrane transporter, and Cation:cation antiporter activity
KPM83267.1, KPM83268.1, KPM83269.1, KPM83270.1, KPM83271.1, KPM83272.1 -> Proton-conducting membrane transporter, and Cation:cation antiporter activity
